Organism: Carpinus fangiana
Source: MapMan bin assignment (PLAZA 5.0)

Component CSN1 (1):
Cfa025745

Component CSN2 (1):
Cfa024421

Component CSN4 (2):
Cfa018135, Cfa024373

Component CSN5 (2):
Cfa013264, Cfa022118

Component CSN7 (1):
Cfa011075

Component CSN8 (1):
Cfa015337

MapMan bin: Protein homeostasis > ubiquitin-proteasome system > ubiquitin-fold protein deconjugation > RUB deconjugation > COP9 signalosome complex
Identifier: 19.2.3.3.1
Parent bin: Protein homeostasis > ubiquitin-proteasome system > ubiquitin-fold protein deconjugation > RUB deconjugation
Child terms with annotated genes: Protein homeostasis > ubiquitin-proteasome system > ubiquitin-fold protein deconjugation > RUB deconjugation > COP9 signalosome complex > component CSN1 (1); Protein homeostasis > ubiquitin-proteasome system > ubiquitin-fold protein deconjugation > RUB deconjugation > COP9 signalosome complex > component CSN2 (1); Protein homeostasis > ubiquitin-proteasome system > ubiquitin-fold protein deconjugation > RUB deconjugation > COP9 signalosome complex > component CSN4 (2); Protein homeostasis > ubiquitin-proteasome system > ubiquitin-fold protein deconjugation > RUB deconjugation > COP9 signalosome complex > component CSN5 (2); Protein homeostasis > ubiquitin-proteasome system > ubiquitin-fold protein deconjugation > RUB deconjugation > COP9 signalosome complex > component CSN7 (1); Protein homeostasis > ubiquitin-proteasome system > ubiquitin-fold protein deconjugation > RUB deconjugation > COP9 signalosome complex > component CSN8 (1)
